DUSP18
Organism: Homo sapiens
Evidence: text mining, prediction, high-throughput screens or automatic expansion of pathway diagrams; not curated as such by hand
Identifier: Q8NEJ0
Protein name: Dual specificity protein phosphatase 18

Text-mined or predicted regulation:
Transcription factors without a cited paper, each regulates transcription of DUSP18: CTCF, E2F4, ETS1, SOX2 [PAZAR, DoRothEA confidence D]

Intercellular roles and location: extracellular, intracellular, ligand